One subsystem of AGORA2 Lysinibacillus sphaericus OT4b49, a genome-scale metabolic model of Lysinibacillus sphaericus OT4b49, version 2.01: 5 reactions and 4 genes.
Reactions are grouped by the subsystem they have in other AGORA2 strains.

reaction | equation | compartment | EC | gene rule | PMID
Propanoate:CoA ligase (AMP-forming) irreversible | ATP + proton + Propionate -> Propinol adenylate + Diphosphate | cytoplasm | - | Lysinibacillus_sphaericus_OT4b49__.RAST.CDS.2962 | -
Propinol Adenylate:Coa Ligase (AMP-Forming) Ec:6.2.1.17 Ec:6.2.1.1 | Propinol adenylate + Coenzyme A <-> AMP + proton + Propanoyl-CoA | cytoplasm | 6.2.1.17 | Lysinibacillus_sphaericus_OT4b49__.RAST.CDS.2962 | -
ATP:(R)-Glycerate 3-Phosphotransferase Ec:2.7.1.31 | ATP + D-glycerate -> 3-Phospho-D-glycerate + ADP + proton | cytoplasm | 2.7.1.31 | Lysinibacillus_sphaericus_OT4b49__.RAST.CDS.994 or Lysinibacillus_sphaericus_OT4b49__.RAST.CDS.3299 | -
Isocitrate:NADP+ Oxidoreductase (Decarboxylating) Ec:1.1.1.42 | Isocitrate + Nicotinamide adenine dinucleotide phosphate <-> oxalatosuccinate(3-) + proton + Nicotinamide adenine dinucleotide phosphate - reduced | cytoplasm | 1.1.1.42 | Lysinibacillus_sphaericus_OT4b49__.RAST.CDS.2889 | -
Oxalosuccinate:NADP+ Oxidoreductase (Decarboxylating) Ec:1.1.1.42 | oxalatosuccinate(3-) + proton -> 2-Oxoglutarate + Carbon dioxide | cytoplasm | 1.1.1.42 | Lysinibacillus_sphaericus_OT4b49__.RAST.CDS.2889 | -

Subsystem: Unassigned